28113.3 (emmamglass/ProbioticsAndWomensHealth): Citrate cycle (TCA cycle)
Organism: Prevotella heparinolytica
9 reactions and 12 genes.
The model file names no subsystems; reactions are grouped by the subsystem or pathway that their identifiers have in BiGG, VMH, KEGG or MetaCyc, so a group may be only a fragment of its pathway.
Identifiers like bhf:C3V43_07250 are KEGG genes, often of other species, which seem to stand in for this genome's matching genes.

1. Fumarate Hydratase, EC 4.2.1.2
   L-Malate <=> Fumarate + H2O  (cytosol)
   Genes: bhf:C3V43_07250

2. Complex_II, EC 1.3.5.1
   Succinate + Q <=> QH2 + Fumarate  (cytosol)
   Genes: bhf:C3V43_08815 or bhf:C3V43_08825 or bhf:C3V43_08820 or caba:SBC2_75270

3. Pyruvic Carboxylase, EC 6.4.1.1
   ATP + Pyruvate + H2CO3 => ADP + Phosphate + Oxaloacetate + H+  (cytosol)
   Genes: bhf:C3V43_01160 or sgp:SpiGrapes_1394 or bhf:C3V43_13500

4. Citrate Synthase, EC 2.3.3.1, 2.3.3.16, 2.3.3.3
   H2O + Acetyl-CoA + Oxaloacetate => Citrate + CoA + H+  (cytosol)
   Genes: bhf:C3V43_05845

5. Aconitate Hydratase, EC 4.2.1.3, 4.2.1.4
   Citrate <=> H2O + cis-Aconitate  (cytosol)
   Genes: bhf:C3V43_05855

6. Aconitate Hydratase, Cytoplasmic, Putative / Citrate Hydro-Lyase/Aconitase, Putative, EC 4.2.1.3
   cis-Aconitate + H2O <=> Isocitrate  (cytosol)
   Genes: bhf:C3V43_05855

7. Isocitrate:Nadp+ Oxidoreductase, EC 1.1.1.42
   Isocitrate + NADP <=> NADPH + H+ + Oxalosuccinate  (cytosol)
   Genes: bhf:C3V43_05850

8. IDH (ambiguous), EC 1.1.1.42, 4.1.1.-
   Oxalosuccinate + H+ => CO2 + 2-Oxoglutarate  (cytosol)
   Genes: bhf:C3V43_05850

9. Malate Dehydrogenase (Nad), EC 1.1.1.299, 1.1.1.37
   NAD + L-Malate <=> NADH + Oxaloacetate + H+  (cytosol)
   Genes: bhf:C3V43_06225

Genes: bhf:C3V43_05850, bhf:C3V43_07250, bhf:C3V43_08815, bhf:C3V43_08825, bhf:C3V43_08820, caba:SBC2_75270, bhf:C3V43_01160, sgp:SpiGrapes_1394, bhf:C3V43_13500, bhf:C3V43_05845, bhf:C3V43_06225, bhf:C3V43_05855